A KEGG organism pathway
Organism: Bradyrhizobium genosp. P (Prokaryotes > Bacteria > Alphaproteobacteria > Bradyrhizobium)
Projected from a reference pathway through KEGG orthologs, so not all of it need apply to this organism.

Genes:
* ACP2YO_02910: CaiB/BaiF CoA transferase family protein [K01796; EC 5.1.99.4]
* ACP2YO_21445: CaiB/BaiF CoA transferase family protein [K01796; EC 5.1.99.4]
* ACP2YO_02545: AMP-binding protein [K01897; EC 6.2.1.3]
* ACP2YO_03190: AMP-binding protein [K01897; EC 6.2.1.3]
* ACP2YO_03235: AMP-binding protein [K01897; EC 6.2.1.3]
* ACP2YO_05580: acyl-CoA synthetase [K01897; EC 6.2.1.3]
* ACP2YO_05875: long-chain fatty acid--CoA ligase [K01897; EC 6.2.1.3]
* ACP2YO_16295: long-chain fatty acid--CoA ligase [K01897; EC 6.2.1.3]
* ACP2YO_28240: acyl-CoA synthetase [K01897; EC 6.2.1.3]
* ACP2YO_29870: class I adenylate-forming enzyme family protein [K01897; EC 6.2.1.3]
* ACP2YO_31740: acyl-CoA synthetase [K01897; EC 6.2.1.3]
* ACP2YO_33485: AMP-binding protein [K01897; EC 6.2.1.3]
* ACP2YO_35385: AMP-dependent synthetase/ligase [K01897; EC 6.2.1.3]
* pimA (ACP2YO_45595): (GenBank) dicarboxylate--CoA ligase PimA [K01897; EC 6.2.1.3]
* nudC (ACP2YO_03500): (GenBank) NAD(+) diphosphatase [K03426; EC 3.6.1.22]
* ACP2YO_38700: malonyl-CoA decarboxylase [K01578; EC 4.1.1.9]
* ACP2YO_02750: pyridoxal-phosphate-dependent aminotransferase family protein [K00830; EC 2.6.1.44, 2.6.1.45, 2.6.1.51]
* ACP2YO_15590: pyridoxal-phosphate-dependent aminotransferase family protein [K00830; EC 2.6.1.44, 2.6.1.45, 2.6.1.51]
* ACP2YO_15600: pyridoxal-phosphate-dependent aminotransferase family protein [K00830; EC 2.6.1.44, 2.6.1.45, 2.6.1.51]
* ACP2YO_42725: aminotransferase class V-fold PLP-dependent enzyme [K00830; EC 2.6.1.44, 2.6.1.45, 2.6.1.51]
* ACP2YO_17215: NADP-dependent isocitrate dehydrogenase [K00031; EC 1.1.1.42]
* ACP2YO_00840: hydroxymethylglutaryl-CoA lyase [K01640; EC 4.1.3.4]
* ACP2YO_25285: hydroxymethylglutaryl-CoA lyase [K01640; EC 4.1.3.4]
* ACP2YO_04200: catalase [K03781; EC 1.11.1.6]
* ACP2YO_06605: catalase [K03781; EC 1.11.1.6]
* ACP2YO_35265: catalase [K03781; EC 1.11.1.6]
* ACP2YO_39525: catalase [K03781; EC 1.11.1.6]
* ACP2YO_00335: superoxide dismutase [K04564; EC 1.15.1.1]
* ACP2YO_22340: superoxide dismutase [K04564; EC 1.15.1.1]
* ACP2YO_42875: superoxide dismutase [K04564; EC 1.15.1.1]
* ACP2YO_43820: superoxide dismutase [K04564; EC 1.15.1.1]

Name of this pathway: Peroxisome - Bradyrhizobium genosp. P
KEGG pathway bgep04146
Class: Cellular Processes > Transport and catabolism
